Organism: Gossypium hirsutum
Source: MapMan bin assignment (PLAZA 5.0)

Genes assigned to this bin (2):
- Gohir.A10G137350
- Gohir.D10G129301

MapMan bin: Protein biosynthesis > translation initiation > Pre-Initiation Complex (PIC) module > eIF2 Met-tRNA binding factor activity > eIF2-alpha kinase (GCN2)
Identifier: 17.4.1.2.5
Parent bin: Protein biosynthesis > translation initiation > Pre-Initiation Complex (PIC) module > eIF2 Met-tRNA binding factor activity
